Pathway: Chlorocyclohexane and chlorobenzene degradation - Polaribacter cellanae
KEGG pathway pcea00361
Organism: Polaribacter cellanae (Prokaryotes > Bacteria > Bacteroidota > Polaribacter)
The steps and any description are KEGG's general ones. This genome's genes are matched to them by orthology.
Only part of this genome's gene assignments is listed here.
Class: Metabolism > Xenobiotics biodegradation and metabolism

Reactions:
* 2,5-Dichloro-carboxymethylenebut-2-en-4-olide => 2,5-Dichloro-4-oxohex-2-enedioate. 2,5-Dichloro-carboxymethylenebut-2-en-4-olide + H2O <=> 2,5-Dichloro-4-oxohex-2-enedioate (R06835, EC 3.1.1.45). Catalysed by carboxymethylenebutenolidase: J3359_08145, J3359_13630.
* cis-2-Chloro-4-carboxymethylenebut-2-en-1,4-olide => 2-Chloromaleylacetate. cis-2-Chloro-4-carboxymethylenebut-2-en-1,4-olide + H2O <=> 2-Chloromaleylacetate (R05511, EC 3.1.1.45). Catalysed by carboxymethylenebutenolidase: J3359_08145, J3359_13630.
* trans-4-Carboxymethylenebut-2-en-4-olide => 2-Maleylacetate. trans-4-Carboxymethylenebut-2-en-4-olide + H2O <=> 2-Maleylacetate (R06838, EC 3.1.1.45). Catalysed by carboxymethylenebutenolidase: J3359_08145, J3359_13630.
* cis-4-Carboxymethylenebut-2-en-4-olide => 2-Maleylacetate. cis-4-Carboxymethylenebut-2-en-4-olide + H2O <=> 2-Maleylacetate (R03893, EC 3.1.1.45). Catalysed by carboxymethylenebutenolidase: J3359_08145, J3359_13630.
* Protoanemonin => cis-Acetylacrylate. Protoanemonin + H2O <=> cis-Acetylacrylate (R05510, EC 3.1.1.45). Catalysed by carboxymethylenebutenolidase: J3359_08145, J3359_13630.
* 2,3,5-Trichlorodienelactone => 2,3,5-Trichloromaleylacetate. 2,3,5-Trichlorodienelactone + H2O <=> 2,3,5-Trichloromaleylacetate (R09136, EC 3.1.1.45). Catalysed by carboxymethylenebutenolidase: J3359_08145, J3359_13630.
